UMP biosynthesis via de novo pathway in Bryocella elongata

Class: Pyrimidine metabolism. Proteins placed by automatic annotation (unreviewed entries).

Sub-pathway: (S)-dihydroorotate from bicarbonate
Step 1 of 3: carbamoyl-phosphate synthase (glutamine-hydrolyzing) (EC 6.3.5.5); glutaminase (EC 3.5.1.2). Genes: carA (SAMN05421819_0851, A0A1H5U391)
  hydrogencarbonate + L-glutamine + 2 ATP + H2O = carbamoyl phosphate + L-glutamate + 2 ADP + phosphate + 2 H(+) [RHEA:18633]
  L-glutamine + H2O = L-glutamate + NH4(+) [RHEA:15889]
Step 1 of 3: carbamoyl-phosphate synthase (glutamine-hydrolyzing) (EC 6.3.5.5); carbamoyl-phosphate synthase (ammonia) (EC 6.3.4.16). Genes: carB (SAMN05421819_0850, A0A1H5U5C9)
  hydrogencarbonate + L-glutamine + 2 ATP + H2O = carbamoyl phosphate + L-glutamate + 2 ADP + phosphate + 2 H(+) [RHEA:18633]
  hydrogencarbonate + NH4(+) + 2 ATP = carbamoyl phosphate + 2 ADP + phosphate + 2 H(+) [RHEA:18029]
Step 2 of 3: aspartate carbamoyltransferase (EC 2.1.3.2). Genes: SAMN05421819_2302 (A0A1H5YGF9)
  carbamoyl phosphate + L-aspartate = N-carbamoyl-L-aspartate + phosphate + H(+) [RHEA:20013]

Sub-pathway: UMP from orotate
Step 1 of 2: orotate phosphoribosyltransferase (EC 2.4.2.10). Genes: pyrE (SAMN05421819_2299, A0A1H5YGF1)
  orotidine 5'-phosphate + diphosphate = orotate + 5-phospho-alpha-D-ribose 1-diphosphate [RHEA:10380]
Step 2 of 2: orotidine-5'-phosphate decarboxylase (EC 4.1.1.23). Genes: SAMN05421819_2300 (A0A1H5YHP8)
  orotidine 5'-phosphate + H(+) = UMP + CO2 [RHEA:11596]
